Organism: Homo sapiens

Components:
SGSM1 (Small G protein signaling modulator 1, UniProt Q2NKQ1)
ENTR1 (Endosome-associated-trafficking regulator 1, UniProt Q96C92)
ODAD1 (Outer dynein arm-docking complex subunit 1, UniProt Q96M63)
CAMSAP3 (Calmodulin-regulated spectrin-associated protein 3, UniProt Q9P1Y5)

hu.MAP: huMAP3_10497.1
Evidence: machine learning method evidence used in automatic assertion (ECO:0008004)

Complex: Predicted complex CAMSAP3-ENTR1-ODAD1-SGSM1
Complex Portal accession: CPX-23633